# CHCHD1
Organism: Homo sapiens

Predicted complexes listed under this subunit:
- ISX, CHCHD1, CMC2 [hu.MAP3]
- CHCHD1, NAP1L5, OR51M1 [hu.MAP3]
- EN2, ISX, CHCHD1, CMC2 [hu.MAP3]
- ADM, CHCHD1, NAP1L5, OR51M1 [hu.MAP3]
- RNF138, CHCHD1, NAP1L5, OR51M1 [hu.MAP2]
- ADM, RNF138, CHCHD1, NAP1L5, OR51M1 [hu.MAP3]